Pyruvate fermentation to lactate in Amniculicola lignicola CBS 123094

Class: Fermentation. Proteins placed by automatic annotation (unreviewed entries).

Sub-pathway: (S)-lactate from pyruvate
Step 1 of 1: L-lactate dehydrogenase (EC 1.1.1.27). Genes: P154DRAFT_525878 (A0A6A5W521)
  (S)-lactate + NAD(+) = pyruvate + NADH + H(+) [RHEA:23444]
